Propanoate degradation in Gloeothece citriformis PCC 7424

Class: Organic acid metabolism. Proteins placed by automatic annotation (unreviewed entries).

Member: aconitate hydratase (EC 4.2.1.3); 2-methylisocitrate dehydratase (EC 4.2.1.99). Genes: PCC7424_3213 (B7KCR2)
  citrate = D-threo-isocitrate [RHEA:10336]
  (2S,3R)-3-hydroxybutane-1,2,3-tricarboxylate = 2-methyl-cis-aconitate + H2O [RHEA:17941]
